Protein neddylation in Fregata magnificens

Class: Protein modification. Proteins placed by automatic annotation (unreviewed entries).

Other members. Genes: Nae1 (FREMAG_R09486, A0A850VM70), Uba3 (FREMAG_R01676, A0A850VUU7)
